A KEGG organism pathway
Organism: Glaesserella parasuis SH0165 (Prokaryotes > Bacteria > other Gammaproteobacteria > Glaesserella)
Projected from a reference pathway through KEGG orthologs, so not all of it need apply to this organism.

Interactions and regulation (reference wiring, genes placed by orthology):
  beta-Lactam antibiotics inhibits mrcA, ftsI and the complex of acrB + acrA.
  beta-Lactam antibiotics indirectly activates ampG and oppA group (oppA, oppB, oppC, oppD).
  oppA group indirectly activates nagZ.
  ampG indirectly activates nagZ.
  acrR represses expression of acrA and acrB.

Genes:
  nagZ (HAPS_1013): beta-hexosaminidase [K01207; EC 3.2.1.52]
  acrA (HAPS_0032): possible acridine efflux pump AcrA, RND efflux membrane-fusion protein [K03585]
  ftsI (HAPS_0113): cell division protein FtsI/penicillin-binding protein 3 [K03587; EC 3.4.16.4]
  mrcA (HAPS_2284): membrane carboxypeptidase/penicillin-binding protein 1A [K05366; EC 2.4.99.28, 3.4.16.4]
  ftsI (HAPS_1241): cell division protein FtsI/penicillin-binding protein 3 [K05515; EC 3.4.16.4]
  ampG (HAPS_1037): permease and signal transducer AmpG [K08218]
  oppD (HAPS_0999): ABC transporter, ATP-binding protein [K10823, K15583]
  oppA (HAPS_0996): oligopeptide permease ABC transporter membrane protein [K15580]
  oppB (HAPS_0997): ABC-type oligopeptide transport system, periplasmic component [K15581]
  oppC (HAPS_0998): ABC-type oligopeptide transport system, permease components [K15582]
  acrR (HAPS_0033): TetR/AcrR family transcriptional regulator, multidrug resistance operon repressor [K18136]
  acrB (HAPS_0031): acriflavine resistance protein, cation/multidrug efflux pump [K18138]

The pathway described above: beta-Lactam resistance - Glaesserella parasuis SH0165
KEGG pathway hap01501
Class: Human Diseases > Drug resistance: antimicrobial
